methyl indole-3-acetate interconversion

Organism: Zea mays B73
Source: MaizeGDB_E2P2_B73 E2P2 pathway table (computationally predicted pathway/genome database)

Reaction steps:
1. S-adenosyl-L-methionine + (indol-3-yl)acetate => methyl (indol-3-yl)acetate + S-adenosyl-L-homocysteine (EC 2.1.1.278; RXN-9825)
   no enzyme is linked to this step in the database
   follows step 2
2. methyl (indol-3-yl)acetate + H2O => (indol-3-yl)acetate + methanol (EC 3.1.1.1; RXN0A-10711)
   enzyme: carboxylesterase, encoded by Zm00001eb010840, Zm00001eb038180, Zm00001eb038190, Zm00001eb040190, Zm00001eb048710, Zm00001eb066850, Zm00001eb090980, Zm00001eb093910, Zm00001eb099090, Zm00001eb100930, Zm00001eb100960, Zm00001eb112200, Zm00001eb112210, Zm00001eb117240, Zm00001eb117260, Zm00001eb119580, Zm00001eb119840, Zm00001eb119850, Zm00001eb119860, Zm00001eb119960, Zm00001eb123870, Zm00001eb123880, Zm00001eb123910, Zm00001eb131700, Zm00001eb144360, Zm00001eb147250, Zm00001eb149060, Zm00001eb164050, Zm00001eb164060, Zm00001eb180210, Zm00001eb180330, Zm00001eb182740, Zm00001eb186690, Zm00001eb195460, Zm00001eb202040, Zm00001eb204360, Zm00001eb225370, Zm00001eb228890, Zm00001eb237650, Zm00001eb238330, Zm00001eb244560, Zm00001eb254880, Zm00001eb271120, Zm00001eb271130, Zm00001eb271160, Zm00001eb272880, Zm00001eb275510, Zm00001eb277860, Zm00001eb280200, Zm00001eb282860, Zm00001eb287800, Zm00001eb287920, Zm00001eb287940, Zm00001eb292260, Zm00001eb294430, Zm00001eb300590, Zm00001eb300620, Zm00001eb300630, Zm00001eb300640, Zm00001eb300670, Zm00001eb308210, Zm00001eb309480, Zm00001eb314830, Zm00001eb315060, Zm00001eb315090, Zm00001eb315100, Zm00001eb315170, Zm00001eb315190, Zm00001eb315200, Zm00001eb327150, Zm00001eb329100, Zm00001eb329110, Zm00001eb329140, Zm00001eb329160, Zm00001eb329560, Zm00001eb335980, Zm00001eb336030, Zm00001eb336040, Zm00001eb338510, Zm00001eb338520, Zm00001eb338550, Zm00001eb338560, Zm00001eb338630, Zm00001eb342430, Zm00001eb349490, Zm00001eb350680, Zm00001eb350690, Zm00001eb365560, Zm00001eb372400, Zm00001eb373120, Zm00001eb376530, Zm00001eb376570, Zm00001eb383330, Zm00001eb398250

Genes (94): Zm00001eb010840, Zm00001eb038180, Zm00001eb038190, Zm00001eb040190, Zm00001eb048710, Zm00001eb066850, Zm00001eb090980, Zm00001eb093910, Zm00001eb099090, Zm00001eb100930, Zm00001eb100960, Zm00001eb112200, Zm00001eb112210, Zm00001eb117240, Zm00001eb117260, Zm00001eb119580, Zm00001eb119840, Zm00001eb119850, Zm00001eb119860, Zm00001eb119960, Zm00001eb123870, Zm00001eb123880, Zm00001eb123910, Zm00001eb131700, Zm00001eb144360, Zm00001eb147250, Zm00001eb149060, Zm00001eb164050, Zm00001eb164060, Zm00001eb180210, Zm00001eb180330, Zm00001eb182740, Zm00001eb186690, Zm00001eb195460, Zm00001eb202040, Zm00001eb204360, Zm00001eb225370, Zm00001eb228890, Zm00001eb237650, Zm00001eb238330, Zm00001eb244560, Zm00001eb254880, Zm00001eb271120, Zm00001eb271130, Zm00001eb271160, Zm00001eb272880, Zm00001eb275510, Zm00001eb277860, Zm00001eb280200, Zm00001eb282860, Zm00001eb287800, Zm00001eb287920, Zm00001eb287940, Zm00001eb292260, Zm00001eb294430, Zm00001eb300590, Zm00001eb300620, Zm00001eb300630, Zm00001eb300640, Zm00001eb300670, Zm00001eb308210, Zm00001eb309480, Zm00001eb314830, Zm00001eb315060, Zm00001eb315090, Zm00001eb315100, Zm00001eb315170, Zm00001eb315190, Zm00001eb315200, Zm00001eb327150, Zm00001eb329100, Zm00001eb329110, Zm00001eb329140, Zm00001eb329160, Zm00001eb329560, Zm00001eb335980, Zm00001eb336030, Zm00001eb336040, Zm00001eb338510, Zm00001eb338520, Zm00001eb338550, Zm00001eb338560, Zm00001eb338630, Zm00001eb342430, Zm00001eb349490, Zm00001eb350680, Zm00001eb350690, Zm00001eb365560, Zm00001eb372400, Zm00001eb373120, Zm00001eb376530, Zm00001eb376570, Zm00001eb383330, Zm00001eb398250

Identifier: PWY0A-6303
Synonyms: MeIAA interconversion; Methyl IAA biosynthesis; MeIAA biosynthesis
Pathway class: Auxin Biosynthesis
Linked pathways: (indol-3-yl)acetate -> indole-3-acetate biosynthesis II
Evidence in the reference record: experimental
References: PMID 16169896, 18467465, 19369216

Summary (from the reference record of this pathway):
Indole-3-acetic acid (IAA) is an abundant form of the potent phytohormone auxin. It affects many aspects of plant growth and development and also participates in responses to biotic and abiotic stimuli [PMID 15749753, 18541211]. IAA can be conjugated to a number of small molecules, including sugars and amino acids and it can be modified with additional functional groups, including a methyl group. All of these additions, including methylation, can affect the biological activity and biochemical properties of this important hormone [PMID 15749753]. The biological relevance of methyl IAA (MeIAA) is still under investigation. The addition of a methyl group to IAA converts it from an acid to a nonpolar compound and should enable it to cross membranes more easily. [PMID 18467465]. Some experiments suggest that MeIAA is an inactive form of IAA [PMID 18467465]. On the other hand, several studies have shown that the exogenous application of MeIAA can cause auxin-like phenotypic changes in plants, and, in some cases, the phenotypes are even stronger than when IAA is applied directly [PMID 16169896, 17926040]. Therefore, if MeIAA is inactive, this suggests that plants must have adequate levels of MeIAA methylesterase activity to convert exogenously applied MeIAA to IAA. Endogenous MeIAA, like methyl salicylate [PMID 17916738], may be a transport form of the hormone that is moved from its site of production to a site of auxin activity and then transformed into active IAA by methylesterases [PMID 18467465]. MeIAA is difficult to detect in plants [PMID 16169896, 18467465], and this compound only accumulates at very low levels in Arabidopsis [PMID 18367217] however it has been observed in a number of plant species (catalogued in KNApSAcK). In addition, the phenotypic effects caused by changes the levels of IAMT or MES activity in plants argue that this pathway is important for normal plant growth and development [PMID 16169896, 18467465]. Additional work will be needed to clarify the biological role of MeIAA and to identify the taxonomic distribution of this pathway that can reversibly methylate an important regulator of plant growth, development, and environmental response. Please note: Neither MeIAA nor MeIAA methylesterase activity have been experimentally verified in Populus trichocarpa or Picea glauca even though both have active IAA methyltransferases [PMID 17499822, 19369216]. However, it seems likely that the back reaction occurs. Notably, Populus trichocarpa and other Picea species do have predicted proteins with high similarity to the MeIAA methylesterase from Arabidopsis.
